Organism: Amborella trichopoda
Source: MapMan bin assignment (PLAZA 5.0)

Genes assigned to this bin (1):
- ATR0579G076

MapMan bin: Coenzyme metabolism > chlorophyll metabolism > chlorophyll biosynthesis > Mg-protoporphyrin IX O-methyltransferase (CHLM)
Identifier: 7.13.1.2
Parent bin: Coenzyme metabolism > chlorophyll metabolism > chlorophyll biosynthesis
